Riboflavin metabolism - Xanthomonas cannabis DAR41331
KEGG pathway xcd00740
Organism: Xanthomonas cannabis DAR41331
Derived from the reference map by orthology, which does not show that the pathway is active here.
Only part of this genome's gene assignments is listed here.
Class: Metabolism > Metabolism of cofactors and vitamins

## Reactions
GTP => 2,5-Diamino-6-(5-phospho-D-ribosylamino)pyrimidin-4(3H)-one. GTP + 4 H2O <=> Formate + 2,5-Diamino-6-(5-phospho-D-ribosylamino)pyrimidin-4(3H)-one + 2 Orthophosphate (R00425, EC 3.5.4.25). Catalysed by GTP cyclohydrolase II: ribA (RZV17_17735); 3,4-dihydroxy 2-butanone 4-phosphate synthase / GTP cyclohydrolase II: ribB (RZV17_03965).
D-Ribulose 5-phosphate => L-3,4-Dihydroxybutan-2-one 4-phosphate. D-Ribulose 5-phosphate <=> L-3,4-Dihydroxybutan-2-one 4-phosphate + Formate (R07281, EC 4.1.99.12). Catalysed by 3,4-dihydroxy 2-butanone 4-phosphate synthase / GTP cyclohydrolase II: ribB.
5-Amino-6-(1-D-ribitylamino)uracil + L-3,4-Dihydroxybutan-2-one 4-phosphate => 6,7-Dimethyl-8-(D-ribityl)lumazine. 5-Amino-6-(1-D-ribitylamino)uracil + L-3,4-Dihydroxybutan-2-one 4-phosphate <=> 6,7-Dimethyl-8-(D-ribityl)lumazine + 2 H2O + Orthophosphate (R04457, EC 2.5.1.78). Catalysed by 6,7-dimethyl-8-ribityllumazine synthase: ribH (RZV17_03970).
